MapMan bin: DNA damage response > homologous recombination repair (HR) > Smc5-Smc6 complex > NSE2-SMC5-SMC6 subcomplex > component SMC5
Species: Zoysia japonica ssp. nagirizaki
Database: MapMan bin assignment (PLAZA 5.0)
Identifier: 14.3.6.1.1
Parent bin: DNA damage response > homologous recombination repair (HR) > Smc5-Smc6 complex > NSE2-SMC5-SMC6 subcomplex

Genes assigned to this bin (1):
- Zjn_sc00068.1.g01420.1.sm.mkhc
